Organism: Sorghum bicolor
Source: SorghumBicolorCyc table of 20230103 (computationally predicted pathway/genome database)

Reaction steps:
1. UDP-α-D-glucose + scopoletin => H+ + scopolin + UDP (EC 2.4.1.128)
   enzyme: UDP-glucose:scopoletin O-β-D-glucosyltransferase, encoded by Sobic.003G233100, Sobic.003G233000, Sobic.003G232900, Sobic.001G459700, Sobic.001G093100, Sobic.002G366500

Genes (6): Sobic.003G233100, Sobic.003G233000, Sobic.003G232900, Sobic.001G459700, Sobic.001G093100, Sobic.002G366500

Pathway name: scopolin biosynthesis

Identifier: PWY4FS-10
Pathway class: Coumarins Biosynthesis
Evidence in the reference record: computational

Summary (from the reference record of this pathway):
Glycosylation of plant secondary metabolites helps them in their stabilization, solubilization or transport [PMID 11469580]. Scopolin is a glucosylated derivative of scopoletin, a well known coumarin with antimicrobial properties. In tobacco, scopolin accumulates in large amounts during the hypersensitive response (HR) to tobacco mosaic virus (TMV). Over-expression of a scopoletin glucosyltransferase, the enzyme involved in the 7-O-glucosylation of scopoletin, in tobacco caused early development of lesions during the hypersensitive response to TMV [PMID 15159640]. A similar study with transgenic tobacco plants over-expressing scopoletin glucosyltransferase showed enhanced resistance against infection with potato virus Y (PVY) [PMID 15509841].
